Organism: Daucus carota
Source: MapMan bin assignment (PLAZA 5.0)

Peroxidase (9):
DCAR_003164, DCAR_010287, DCAR_014035, DCAR_000433, DCAR_018843, DCAR_015567, DCAR_005477, DCAR_006029, DCAR_012886

Monodehydroascorbate reductase (5):
DCAR_020770 DCAR_015054 DCAR_005569 DCAR_013373 DCAR_009150

Dehydroascorbate reductase (2):
DCAR_003435, DCAR_027680

Glutathione reductase (2):
DCAR_005850, DCAR_001395

Cyt-b561 electron shuttle hemoprotein (6):
DCAR_007222, DCAR_010973, DCAR_018197, DCAR_023546, DCAR_026816, DCAR_026817

Metabolism (17):
DCAR_002226, DCAR_007710, DCAR_008599, DCAR_008625, DCAR_011740, DCAR_013194, DCAR_015650, DCAR_016654, DCAR_017188, DCAR_020543, DCAR_021917, DCAR_022331, DCAR_023602, DCAR_024194, DCAR_024879, DCAR_025194, DCAR_027261

MapMan bin: Redox homeostasis > ascorbate-based redox regulation
Identifier: 10.5
Parent bin: Redox homeostasis
Child terms with annotated genes: Redox homeostasis > ascorbate-based redox regulation > ascorbate peroxidase (APX) (9); Redox homeostasis > ascorbate-based redox regulation > monodehydroascorbate reductase (MDAR) (5); Redox homeostasis > ascorbate-based redox regulation > dehydroascorbate reductase (DHAR) (2); Redox homeostasis > ascorbate-based redox regulation > glutathione reductase (GR) (2); Redox homeostasis > ascorbate-based redox regulation > cyt-b561 electron shuttle hemoprotein (CYBASC) (6); Redox homeostasis > ascorbate-based redox regulation > ascorbate metabolism (17)
